One subsystem of Path2Models BMID000000140482, a genome-scale metabolic model of Rickettsia slovaca (strain 13-B): 1 reaction.
The model assigns no subsystems; reactions are grouped by the KEGG pathway of their KEGG reaction, so a group may be only a fragment of its pathway. Arrows are two-way because the pipeline did not curate directions.

reaction | equation | compartment | EC | gene rule | PMID
dTDPglucose 4,6-hydro-lyase | H2O + dTDP-4-dehydro-6-deoxy-alpha-D-glucose <-> dTDP-alpha-D-glucose | intracellular | 4.2.1.46 | - | -

Subsystem: Biosynthesis of vancomycin group antibiotics